L-leucine biosynthesis in Actinomyces glycerinitolerans

Class: Amino-acid biosynthesis. Proteins placed by automatic annotation (unreviewed entries).

Sub-pathway: L-leucine from 3-methyl-2-oxobutanoate
Step 2 of 4: 3-isopropylmalate dehydratase (EC 4.2.1.33). Genes: leuC (ACGLYG10_0286, A0A1M4RVT1), leuD (ACGLYG10_0285, A0A1M4RWL7)
  (2R,3S)-3-isopropylmalate = (2S)-2-isopropylmalate [RHEA:32287]
Step 3 of 4: 3-isopropylmalate dehydrogenase (EC 1.1.1.85). Genes: leuB (ACGLYG10_0235, A0A1M4RWH4)
  (2R,3S)-3-isopropylmalate + NAD(+) = 4-methyl-2-oxopentanoate + CO2 + NADH [RHEA:32271]
Step 4 of 4: branched-chain-amino-acid transaminase (EC 2.6.1.42). Genes: ACGLYG10_0234 (A0A1M4RVM7)
  L-valine + 2-oxoglutarate = 3-methyl-2-oxobutanoate + L-glutamate [RHEA:24813]
  L-leucine + 2-oxoglutarate = 4-methyl-2-oxopentanoate + L-glutamate [RHEA:18321]
  L-isoleucine + 2-oxoglutarate = (S)-3-methyl-2-oxopentanoate + L-glutamate [RHEA:24801]
